# Folate transport and metabolism - Chionomys nivalis (European snow vole)
KEGG pathway cnl04981
Organism: Chionomys nivalis (European snow vole) (Eukaryotes > Animals > Mammals > Rodents)
Genes are placed on KEGG's reference pathway by orthology. The organism may not use every step.
Only part of this genome's gene assignments is listed here.
Class: Organismal Systems > Digestive system

## Genes
Dhfr (130887277): dihydrofolate reductase [K00287; EC 1.5.1.3]
Bhmt (130887385): betaine-homocysteine S-methyltransferase [K00544; EC 2.1.1.5]
Bhmt2 (130887447): homocysteine S-methyltransferase [K00547; EC 2.1.1.10]
Mtr (130885480): 5-methyltetrahydrofolate--homocysteine methyltransferase [K00548; EC 2.1.1.13]
Shmt2 (130866363): glycine hydroxymethyltransferase [K00600; EC 2.1.2.1]
Shmt1 (130876940): glycine hydroxymethyltransferase [K00600; EC 2.1.2.1]
Fpgs (130864429): folylpolyglutamate synthase [K01930; EC 6.3.2.17]
Mthfs (130873312): 5-formyltetrahydrofolate cyclo-ligase [K01934; EC 6.3.3.2]
Abcc1 (130877134): ATP-binding cassette, subfamily C (CFTR/MRP), member 1 [K05665; EC 7.6.2.3]
Abcc3 (130877242): ATP-binding cassette, subfamily C (CFTR/MRP), member 3 [K05667]
Abcc5 (130870694): ATP-binding cassette, subfamily C (CFTR/MRP), member 5 [K05668]
Abcc4 (130885011): ATP-binding cassette, subfamily C (CFTR/MRP), member 4 [K05673]
Abcg2 (130883304): ATP-binding cassette, subfamily G (WHITE), member 2 [K05681]
Slc22a6 (130880313): MFS transporter, OCT family, solute carrier family 22 (organic anion transporter), member 6 [K08203]
Slc22a8 (130880092): MFS transporter, OCT family, solute carrier family 22 (organic anion transporter), member 8 [K08205]
Slco2b1 (130865385): solute carrier organic anion transporter family, member 2B [K14352]
Slc19a1 (130862337): solute carrier family 19 (folate transporter), member 1 [K14609]
Slc46a1 (130877630): MFS transporter, PCFT/HCP family, solute carrier family 46 (folate transporter), member 1 [K14613]
Mthfr (130883314): methylenetetrahydrofolate reductase (NADPH) [K25004; EC 1.5.1.53]
